Ribosome 30S subunit in Chloracidobacterium thermophilum B

Genome GCF_000226295.1 (Acidobacteriota); 21 of 21 orthologous groups present.

- RpsA, Ribosomal protein S1 (COG0539): CABTHER_RS00680 (WP_228374057.1, 605 aa)
- RpsB, Ribosomal protein S2 (COG0052): CABTHER_RS01925 (WP_014098887.1, 262 aa)
- RpsC, Ribosomal protein S3 (COG0092): CABTHER_RS07325 (WP_041569143.1, 227 aa)
- RpsD, Ribosomal protein S4 or related protein (COG0522): CABTHER_RS15710 (WP_049787474.1, 212 aa)
- RpsE, Ribosomal protein S5 (COG0098): CABTHER_RS07310 (WP_041569141.1, 167 aa)
- RpsF, Ribosomal protein S6 (COG0360): CABTHER_RS08060 (WP_148263987.1, 140 aa)
- RpsG, Ribosomal protein S7 (COG0049): CABTHER_RS07350 (WP_041569144.1, 157 aa)
- RpsH, Ribosomal protein S8 (COG0096): CABTHER_RS16590 (WP_081464771.1, 130 aa)
- RpsI, Ribosomal protein S9 (COG0103): CABTHER_RS01930 (WP_014098888.1, 129 aa)
- RpsJ, Ribosomal protein S10 (COG0051): CABTHER_RS07335 (WP_014099978.1, 107 aa)
- RpsK, Ribosomal protein S11 (COG0100): CABTHER_RS15715 (WP_049787475.1, 138 aa)
- RpsL, Ribosomal protein S12 (COG0048): CABTHER_RS07355 (WP_041569145.1, 139 aa)
- RpsM, Ribosomal protein S13 (COG0099): CABTHER_RS15720 (WP_049787476.1, 127 aa)
- RpsN, Ribosomal protein S14 (COG0199): CABTHER_RS11480 (WP_014100815.1, 101 aa)
- RpsO, Ribosomal protein S15P/S13E (COG0184): CABTHER_RS00585 (WP_014098631.1, 89 aa)
- RpsP, Ribosomal protein S16 (COG0228): CABTHER_RS09215 (WP_041569185.1, 89 aa)
- RpsQ, Ribosomal protein S17 (COG0186): CABTHER_RS16600 (WP_081464773.1, 82 aa)
- RpsR, Ribosomal protein S18 (COG0238): CABTHER_RS16535 (WP_014099869.1, 118 aa)
- RpsS, Ribosomal protein S19 (COG0185): CABTHER_RS16620 (WP_081464777.1, 95 aa)
- RpsT, Ribosomal protein S20 (COG0268): CABTHER_RS09420 (WP_014100403.1, 121 aa)
- RpsU, Ribosomal protein S21 (COG0828): CABTHER_RS05260 (WP_014099561.1, 66 aa)
